Siroheme biosynthesis in Sphingomonas abaci

Class: Porphyrin-containing compound metabolism. Proteins placed by automatic annotation (unreviewed entries).

Sub-pathway: sirohydrochlorin from precorrin-2
Step 1 of 1: precorrin-2 dehydrogenase (EC 1.3.1.76). Genes: GGQ96_002350 (A0A7W7EYM3)
  precorrin-2 + NAD(+) = sirohydrochlorin + NADH + 2 H(+) [RHEA:15613]

Not placed at a step:
Other members. Genes: GGQ96_000604 (A0A7W7AG95), GGQ96_003688 (A0A7W7EZ70)
